Organism: Punica granatum
Source: MapMan bin assignment (PLAZA 5.0)

Genes assigned to this bin (4):
PGR042G2660, PGR042G3754, PGR142G0668, PGR042G0308

MapMan bin: Solute transport > carrier-mediated transport > CPA superfamily > CPA-2 family > proton:potassium cation antiporter (KEA)
Identifier: 24.2.8.2.2
Parent bin: Solute transport > carrier-mediated transport > CPA superfamily > CPA-2 family
